# Glycosaminoglycan degradation - Esox lucius (northern pike)
KEGG pathway els00531
Organism: Esox lucius (northern pike) (Eukaryotes > Animals > Fishes > other Teleostei)
Genes are placed on KEGG's reference pathway by orthology. The organism may not use every step.
Class: Metabolism > Glycan biosynthesis and metabolism

[Heparan sulfate degradation (module M00078, complete in this genome)]
1) Heparan sulfate <=> (GlcA)2 (GlcN)1 (GlcNAc)1 (LIdoA)1 (S)4. Heparan sulfate + H2O <=> Heparan sulfate + G13034 (R07811, EC 3.2.1.166, 3.2.1.-). Catalysed by heparanase: hpse (105014724); heparanase 2: hpse2 (105021381).
2) (GlcA)2 (GlcN)1 (GlcNAc)1 (LIdoA)1 (S)4 => (GlcA)2 (GlcN)1 (GlcNAc)1 (LIdoA)1 (S)3. G13034 + H2O <=> G13035 + Sulfate (R07812, EC 3.1.6.13). Catalysed by iduronate 2-sulfatase: ids (105027395).
3) (GlcA)2 (GlcN)1 (GlcNAc)1 (LIdoA)1 (S)3 => (GlcA)2 (GlcN)1 (GlcNAc)1 (S)3. G13035 + H2O <=> G13036 + L-Iduronic acid (R07813, EC 3.2.1.76). Catalysed by L-iduronidase: idua (105029445).
4) (GlcA)2 (GlcN)1 (GlcNAc)1 (S)3 => (GlcA)2 (GlcN)1 (GlcNAc)1 (S)2. G13036 + H2O <=> G13037 + Sulfate (R07814, EC 3.10.1.1). Catalysed by N-sulfoglucosamine sulfohydrolase: sgsh (105012037).
5) (GlcA)2 (GlcN)1 (GlcNAc)1 (S)2 => (GlcA)2 (GlcNAc)2 (S)2. Acetyl-CoA + G13037 <=> CoA + G13038 (R07815, EC 2.3.1.78). Catalysed by heparan-alpha-glucosaminide N-acetyltransferase: 114830693.
6) (GlcA)2 (GlcNAc)2 (S)2 => (GlcA)2 (GlcNAc)1 (S)2. G13038 + H2O <=> G13039 + N-Acetyl-D-glucosamine (R07816, EC 3.2.1.50). Catalysed by alpha-N-acetylglucosaminidase: 114835212.
7) (GlcA)2 (GlcNAc)1 (S)2 => (GlcA)2 (GlcNAc)1 (S)1. Reaction R07817. No gene is listed for this step.
8) (GlcA)2 (GlcNAc)1 (S)1 => (GlcA)1 (GlcNAc)1 (S)1. G13040 + H2O <=> G09660 + D-Glucuronate (R07818, EC 3.2.1.31). Catalysed by beta-glucuronidase: gusb (105008283).
9) (GlcA)1 (GlcNAc)1 (S)1 => (GlcA)1 (GlcNAc)1. G09660 + H2O <=> G02632 + Sulfate (R07819, EC 3.1.6.14). Catalysed by N-acetylglucosamine-6-sulfatase: gnsb (105007344), gnsa (105007789).

[Keratan sulfate degradation (module M00079, complete in this genome)]
1) Keratan sulfate => (Gal)2 (GlcNAc)2 (S)3. Reaction R07805. No gene is listed for this step.
2) (Gal)2 (GlcNAc)2 (S)3 => (Gal)2 (GlcNAc)2 (S)2. G01945 + H2O <=> G01977 + Sulfate (R07806, EC 3.1.6.4). Catalysed by N-acetylgalactosamine-6-sulfatase: galns (105017049).
3) (Gal)2 (GlcNAc)2 (S)2 => (Gal)1 (GlcNAc)2 (S)2. G01977 + H2O <=> G13073 + D-Galactose (R07807, EC 3.2.1.23). Catalysed by beta-galactosidase: glb1 (105022847).
4) (Gal)1 (GlcNAc)2 (S)2 => (Gal)1 (GlcNAc)2 (S)1. G13073 + H2O <=> G13074 + Sulfate (R07808, EC 3.1.6.14). Catalysed by N-acetylglucosamine-6-sulfatase: gnsb, gnsa.
5) (Gal)1 (GlcNAc)2 (S)1 => (Gal)1 (GlcNAc)1 (S)1. G13074 + H2O <=> G01391 + N-Acetyl-D-glucosamine (R07809, EC 3.2.1.52). Catalysed by hexosaminidase: hexa (105007419), hexb (105015267).
  Alternative to steps 4-5: (Gal)1 (GlcNAc)2 (S)2 => (Gal)1 (GlcNAc)1 (S)1. G13073 + H2O <=> G01391 + N-Acetyl-D-glucosamine 6-sulfate (R07810, EC 3.2.1.52). Catalysed by hexosaminidase: hexa, hexb.

[Dermatan sulfate degradation (module M00076, complete in this genome)]
1) Dermatan sulfate => (GalNAc)2 (GlcA)1 (LIdoA)1 (S)3. Reaction R07820. No gene is listed for this step.
2) (GalNAc)2 (GlcA)1 (LIdoA)1 (S)3 => (GalNAc)2 (GlcA)1 (LIdoA)1 (S)2. G13041 + H2O <=> G13042 + Sulfate (R07821, EC 3.1.6.13). Catalysed by iduronate 2-sulfatase: ids.
3) (GalNAc)2 (GlcA)1 (LIdoA)1 (S)2 => (GalNAc)2 (GlcA)1 (S)2. G13042 + H2O <=> G12336 + L-Iduronic acid (R07822, EC 3.2.1.76). Catalysed by L-iduronidase: idua.
4) (GalNAc)2 (GlcA)1 (S)2 => (GalNAc)2 (GlcA)1 (S)1. G12336 + H2O <=> G13043 + Sulfate (R07823, EC 3.1.6.12). Catalysed by arylsulfatase B: arsb (105015172).
5) (GalNAc)2 (GlcA)1 (S)1 => DWA-2. G13043 + H2O <=> DWA-2 + N-Acetylgalactosamine (R07824, EC 3.2.1.35). Catalysed by hyaluronoglucosaminidase: 105006088, hyal4 (105009887), 105009888, hyal6 (105018611), 105020148, si:dkey-72l14.3 (105025254), hyal3 (105025267), hyal2a (105025417), hyal1 (105025418), hyal2b (105028115), 109614542.

[Further reactions]
  (GalNAc)2 (GlcA)1 (S)2 => DWA-2. G12336 + H2O <=> DWA-2 + N-Acetylgalactosamine 4-sulfate (R07825, EC 3.2.1.35). Catalysed by hyaluronoglucosaminidase: 105006088, hyal4, 105009888, hyal6, 105020148, si:dkey-72l14.3, hyal3, hyal2a, hyal1, hyal2b, 109614542.
  Hyaluronic acid => (GlcA)2 (GlcNAc)2. Hyaluronic acid + H2O <=> Hyaluronic acid + G00526 (R10905, EC 3.2.1.35). Catalysed by hyaluronoglucosaminidase: 105006088, hyal4, 105009888, hyal6, 105020148, si:dkey-72l14.3, hyal3, hyal2a, hyal1, hyal2b, 109614542.
  (GlcA)2 (GlcNAc)2 => (GlcA)1 (GlcNAc)2. G00526 + H2O <=> G00711 + D-Glucuronate (R10830, EC 3.2.1.31). Catalysed by beta-glucuronidase: gusb.

[Modules complete in this genome]
  Dermatan sulfate degradation (M00076)
  Chondroitin sulfate degradation (M00077)
  Heparan sulfate degradation (M00078)
  Keratan sulfate degradation (M00079)
